Organism: Neomoorella glycerini. Proteins placed by automatic annotation (unreviewed entries).

Sub-pathway: 7,8-dihydroneopterin triphosphate from GTP
Step 1 of 1: GTP cyclohydrolase I (EC 3.5.4.16). Genes: folE (MGLY_18490, A0A6I5ZSD7)
  GTP + H2O = 7,8-dihydroneopterin 3'-triphosphate + formate + H(+) [RHEA:17473]

Pathway: 7,8-dihydroneopterin triphosphate biosynthesis (cofactor biosynthesis) in Neomoorella glycerini.
